Cysteine and methionine metabolism - Dyadobacter fanqingshengii
KEGG pathway dfq00270
Organism: Dyadobacter fanqingshengii (Prokaryotes > Bacteria > Bacteroidota > Dyadobacter)
Genes are placed on KEGG's reference pathway by orthology. The organism may not use every step.
Class: Metabolism > Amino acid metabolism

Cysteine and methionine are sulfur-containing amino acids. Cysteine is synthesized from serine through different pathways in different organism groups. In bacteria and plants, cysteine is converted from serine (via acetylserine) by transfer of hydrogen sulfide. In animals, methionine-derived homocysteine is used as sulfur source and its condensation product with serine (cystathionine) is converted to cysteine. Cysteine is metabolized to pyruvate in multiple routes. Methionine is an essential amino acid, which animals cannot synthesize. In bacteria and plants, methionine is synthesized from aspartate. S-Adenosylmethionine (SAM), synthesized from methionine and ATP, is a methyl group donor in many important transfer reactions including DNA methylation for regulation of gene expression. SAM may also be used to regenerate methionine in the methionine salvage pathway.

Cysteine biosynthesis, serine => cysteine (module M00021, complete in this genome)
1. L-Serine <=> O-Acetyl-L-serine. L-Serine + Acetyl-CoA <=> O-Acetyl-L-serine + CoA (R00586, EC 2.3.1.30). Catalysed by serine O-acetyltransferase: NFI81_01760.
2. O-Acetyl-L-serine + Hydrogen sulfide => L-Cysteine. O-Acetyl-L-serine + Hydrogen sulfide <=> L-Cysteine + Acetate (R00897, EC 2.5.1.47). Catalysed by cysteine synthase: NFI81_02330.

Methionine biosynthesis, aspartate => homoserine => methionine (module M00017, partly present)
1. L-Aspartate => 4-Phospho-L-aspartate. ATP + L-Aspartate <=> ADP + 4-Phospho-L-aspartate (R00480, EC 2.7.2.4). Catalysed by aspartate kinase: NFI81_19575; bifunctional aspartokinase / homoserine dehydrogenase 1: thrA (NFI81_22855).
2. 4-Phospho-L-aspartate => L-Aspartate 4-semialdehyde. L-Aspartate 4-semialdehyde + Orthophosphate + NADP+ <=> 4-Phospho-L-aspartate + NADPH + H+ (R02291, EC 1.2.1.11). Catalysed by aspartate-semialdehyde dehydrogenase: NFI81_19990.
3. L-Aspartate 4-semialdehyde <=> L-Homoserine. L-Homoserine + NAD+ <=> L-Aspartate 4-semialdehyde + NADH + H+ (R01773, EC 1.1.1.3). Catalysed by bifunctional aspartokinase / homoserine dehydrogenase 1: thrA. Alternatively: L-Homoserine + NADP+ <=> L-Aspartate 4-semialdehyde + NADPH + H+ (R01775, EC 1.1.1.3). Catalysed by bifunctional aspartokinase / homoserine dehydrogenase 1: thrA.
4. L-Homoserine <=> O-Succinyl-L-homoserine. Succinyl-CoA + L-Homoserine <=> CoA + O-Succinyl-L-homoserine (R01777, EC 2.3.1.46). Catalysed by homoserine O-acetyltransferase/O-succinyltransferase: metX (NFI81_25145).
5. O-Succinyl-L-homoserine => L-Cystathionine. Reaction R03260. No gene is listed for this step.
6. From the product of step 3: L-Homoserine => O-Phospho-L-homoserine. ATP + L-Homoserine <=> ADP + O-Phospho-L-homoserine (R01771, EC 2.7.1.39). Catalysed by homoserine kinase: NFI81_22860.
7. O-Phospho-L-homoserine => L-Cystathionine. Reaction R13363. No gene is listed for this step.
8. L-Cystathionine => L-Homocysteine. L-Cystathionine + H2O <=> L-Homocysteine + Ammonia + Pyruvate (R01286, EC 4.4.1.13). Catalysed by cysteine-S-conjugate beta-lyase: NFI81_18555.
9. L-Homocysteine => L-Methionine. 5-Methyltetrahydrofolate + L-Homocysteine <=> Tetrahydrofolate + L-Methionine (R00946, EC 2.1.1.13). Catalysed by 5-methyltetrahydrofolate--homocysteine methyltransferase: metH (NFI81_24490). Alternatively: 5-Methyltetrahydropteroyltri-L-glutamate + L-Homocysteine <=> Tetrahydropteroyltri-L-glutamate + L-Methionine (R04405, EC 2.1.1.14). Catalysed by 5-methyltetrahydropteroyltriglutamate--homocysteine methyltransferase: metE (NFI81_24430).

Methionine degradation (module M00035, partly present)
1. L-Methionine => S-Adenosyl-L-methionine. Orthophosphate + Diphosphate + S-Adenosyl-L-methionine <=> ATP + L-Methionine + H2O (R00177, EC 2.5.1.6). Catalysed by S-adenosylmethionine synthetase: metK (NFI81_22595).
2. S-Adenosyl-L-methionine => S-Adenosyl-L-homocysteine. S-Adenosyl-L-methionine + DNA cytosine <=> S-Adenosyl-L-homocysteine + 5-Methylcytosine in DNA (R04858, EC 2.1.1.37). Catalysed by DNA (cytosine-5)-methyltransferase 1: NFI81_02900.
3. S-Adenosyl-L-homocysteine => L-Homocysteine. S-Adenosyl-L-homocysteine + H2O <=> Adenosine + L-Homocysteine (R00192, EC 3.13.2.1). Catalysed by adenosylhomocysteinase: ahcY (NFI81_15735).
4. L-Serine + L-Homocysteine => L-Cystathionine. Reaction R01290. No gene is listed for this step.

Further reactions
  5'-Methylthioadenosine => 5-Methylthio-D-ribose. 5'-Methylthioadenosine + H2O <=> Adenine + 5-Methylthio-D-ribose (R01401, EC 3.2.2.9). Catalysed by adenosylhomocysteine nucleosidase: NFI81_11635.
  5-Methylthio-D-ribose => S-Methyl-5-thio-D-ribose 1-phosphate. ATP + 5-Methylthio-D-ribose <=> ADP + S-Methyl-5-thio-D-ribose 1-phosphate (R04143, EC 2.7.1.100). Catalysed by 5-methylthioribose kinase: NFI81_08610.
  5'-Methylthioadenosine => S-Methyl-5-thio-D-ribose 1-phosphate. 5'-Methylthioadenosine + Orthophosphate <=> Adenine + S-Methyl-5-thio-D-ribose 1-phosphate (R01402, EC 2.4.2.28). Catalysed by purine-nucleoside/S-methyl-5'-thioadenosine phosphorylase / adenosine deaminase: pgeF (NFI81_14360).
  S-Adenosyl-L-homocysteine => S-Ribosyl-L-homocysteine. S-Adenosyl-L-homocysteine + H2O <=> S-Ribosyl-L-homocysteine + Adenine (R00194, EC 3.2.2.9). Catalysed by adenosylhomocysteine nucleosidase: NFI81_11635.
  Methanethiol => L-Methionine. O-Acetyl-L-homoserine + Methanethiol <=> L-Methionine + Acetate (R00651, EC 2.5.1.49). Catalysed by O-acetylhomoserine (thiol)-lyase: NFI81_05580.
  L-Homoserine => O-Acetyl-L-homoserine. Acetyl-CoA + L-Homoserine <=> CoA + O-Acetyl-L-homoserine (R01776, EC 2.3.1.31). Catalysed by homoserine O-acetyltransferase/O-succinyltransferase: metX.
  O-Acetyl-L-homoserine => L-Homocysteine. O-Acetyl-L-homoserine + Hydrogen sulfide <=> L-Homocysteine + Acetate (R01287, EC 2.5.1.49). Catalysed by O-acetylhomoserine (thiol)-lyase: NFI81_05580.
  O-Acetyl-L-homoserine => L-Homocysteine. O-Acetyl-L-homoserine + Thiosulfate + Thioredoxin + H+ <=> L-Homocysteine + Sulfite + Thioredoxin disulfide + Acetate (R02026). Catalysed by O-acetylhomoserine (thiol)-lyase: NFI81_05580.
  2-Oxobutanoate <=> (S)-2-Aminobutanoate. (S)-2-Aminobutanoate + 2-Oxoglutarate <=> 2-Oxobutanoate + L-Glutamate (R10991, EC 2.6.1.42). Catalysed by branched-chain amino acid aminotransferase: NFI81_22175.
  O-Succinyl-L-homoserine => L-Homocysteine. O-Succinyl-L-homoserine + Hydrogen sulfide <=> L-Homocysteine + Succinate (R01288, EC 2.5.1.-). Catalysed by O-succinylhomoserine sulfhydrylase: NFI81_25435.
  L-Cysteine <=> Pyruvate. L-Cysteine + H2O <=> Hydrogen sulfide + Pyruvate + Ammonia (R00782, EC 4.4.1.13). Catalysed by cysteine-S-conjugate beta-lyase: NFI81_18555.
  3-Sulfino-L-alanine => 3-Sulfinylpyruvate. 3-Sulfino-L-alanine + 2-Oxoglutarate <=> 3-Sulfinylpyruvate + L-Glutamate (R02619, EC 2.6.1.1). Catalysed by aspartate aminotransferase: NFI81_20015.
  Mercaptopyruvate => Pyruvate. Mercaptopyruvate + Thioredoxin <=> Hydrogen sulfide + Pyruvate + Thioredoxin disulfide (R03105, EC 2.8.1.2). Catalysed by thiosulfate/3-mercaptopyruvate sulfurtransferase: NFI81_07465.
  L-Cysteine <=> Mercaptopyruvate. L-Cysteine + 2-Oxoglutarate <=> Mercaptopyruvate + Glutamate (R00896, EC 2.6.1.1). Catalysed by aspartate aminotransferase: NFI81_20015.
  L-Cysteate <=> 3-Sulfopyruvate. L-Cysteate + 2-Oxoglutarate <=> 3-Sulfopyruvate + L-Glutamate (R02433, EC 2.6.1.1). Catalysed by aspartate aminotransferase: NFI81_20015.
  L-Cystine => Thiocysteine. L-Cystine + H2O <=> Pyruvate + Ammonia + Thiocysteine (R02408, EC 4.4.1.13). Catalysed by cysteine-S-conjugate beta-lyase: NFI81_18555.
  L-Serine => Dehydroalanine. L-Serine <=> Dehydroalanine + H2O (R00590, EC 4.3.1.17). Catalysed by L-serine dehydratase: NFI81_26010.
  O-Phospho-L-serine <=> 3-Phosphonooxypyruvate. O-Phospho-L-serine + 2-Oxoglutarate <=> 3-Phosphonooxypyruvate + L-Glutamate (R04173, EC 2.6.1.52). Catalysed by phosphoserine aminotransferase: NFI81_14910.
  3-Phosphonooxypyruvate <=> 3-Phospho-D-glycerate. 3-Phospho-D-glycerate + NAD+ <=> 3-Phosphonooxypyruvate + NADH + H+ (R01513, EC 1.1.1.95). Catalysed by D-3-phosphoglycerate dehydrogenase / 2-oxoglutarate reductase: NFI81_07190, serA (NFI81_14915).
  O-Phospho-L-serine => L-Cysteine. O-Phospho-L-serine + Hydrogen sulfide <=> L-Cysteine + Orthophosphate (R07274, EC 2.5.1.47). Catalysed by cysteine synthase: NFI81_02330.
  O-Acetyl-L-serine => S-Sulfo-L-cysteine. O-Acetyl-L-serine + Thiosulfate <=> S-Sulfo-L-cysteine + Acetate (R03132, EC 2.5.1.144). Catalysed by S-sulfo-L-cysteine synthase (O-acetyl-L-serine-dependent): cysM (NFI81_22410).
  L-Methionine S-oxide => L-Methionine. L-Methionine + Thioredoxin disulfide + H2O <=> L-Methionine S-oxide + Thioredoxin (R02025, EC 1.8.4.14). Catalysed by L-methionine (R)-S-oxide reductase: NFI81_20260.
  (2R)-3-Sulfolactate <=> 3-Sulfopyruvate. (2R)-3-Sulfolactate + NAD+ <=> 3-Sulfopyruvate + NADH + H+ (R07136, EC 1.1.1.37). Catalysed by malate dehydrogenase: mdh (NFI81_16015).

Compounds on the reference map, across all species
S-Adenosyl-L-methionine; S-Adenosyl-L-homocysteine; Pyruvate; L-Alanine; L-Aspartate; Glutathione; Sulfate; L-Serine; L-Methionine; Sulfite; L-Cysteine; 2-Oxobutanoate; L-Homocysteine; 5'-Methylthioadenosine; 3-Phospho-D-glycerate; L-Homoserine; Hydrogen sulfide; Methanethiol; L-Aspartate 4-semialdehyde; L-Cystine; L-Cysteate; 3-Sulfino-L-alanine; D-Cysteine; Mercaptopyruvate; O-Acetyl-L-serine; O-Phospho-L-serine; O-Acetyl-L-homoserine; O-Phospho-L-homoserine; O-Succinyl-L-homoserine; S-Adenosylmethioninamine; 4-Methylthio-2-oxobutanoic acid; 1-Aminocyclopropane-1-carboxylate; L-Homocystine; Thiocysteine; Dehydroalanine; L-Cystathionine; (S)-2-Aminobutanoate; L-Methionine S-oxide; 4-Phospho-L-aspartate; 5-Methylthio-D-ribose; N-Formylmethionine; 3-Phosphonooxypyruvate; S-Inosyl-L-homocysteine; S-Ribosyl-L-homocysteine; S-Methyl-5-thio-D-ribose 1-phosphate; S-Methyl-5-thio-D-ribulose 1-phosphate; Nicotianamine; Aminoacyl-L-methionine; S-Glutathionyl-L-cysteine; 3-Sulfinylpyruvate; 3-Sulfopyruvate; 3-Mercaptolactate; S-Sulfo-L-cysteine; Ethylene; 3-(Methylthio)propanoate; Sulfur dioxide; 1-Deoxy-D-xylulose 5-phosphate; HSO3-; (S)-3-Sulfolactate; (2R)-3-Sulfolactate; 1,2-Dihydroxy-5-(methylthio)pent-1-en-3-one; 2,3-Diketo-5-methylthiopentyl-1-phosphate; 2-Hydroxy-3-keto-5-methylthiopentenyl-1-phosphate; N-Acyl-L-homoserine lactone; 5'-S-Methyl-5'-thioinosine; gamma-L-Glutamyl-L-2-aminobutyrate; Ophthalmate; S-Methyl-1-thio-D-xylulose 5-phosphate

Modules complete in this genome
  Cysteine biosynthesis, serine => cysteine (M00021)

Related pathways
  Glycolysis / Gluconeogenesis; Alanine, aspartate and glutamate metabolism; Glycine, serine and threonine metabolism; Valine, leucine and isoleucine biosynthesis; Taurine and hypotaurine metabolism; Glutathione metabolism; Pyruvate metabolism; Propanoate metabolism; Pantothenate and CoA biosynthesis; Terpenoid backbone biosynthesis; Sulfur metabolism
